1389713.6 (emmamglass/ProbioticsAndWomensHealth): Steroid hormone biosynthesis
Organism: Mycobacterium paragordonae
17 reactions and 17 genes.
The model file names no subsystems; reactions are grouped by the subsystem or pathway that their identifiers have in BiGG, VMH, KEGG or MetaCyc, so a group may be only a fragment of its pathway.
Identifiers like mmi:MMAR_4937 are KEGG genes, often of other species, which seem to stand in for this genome's matching genes.

- Cortodoxone + NADH + H+ <-> 17alpha,21-Dihydroxypregnenolone + NAD in the cytosol. 11-Deoxycortisol delta5-delat4-isomerase (EC 1.1.1.145, 5.3.3.1), encoded by mmi:MMAR_4937 or mit:OCO_05450 or mmae:MMARE11_42020 or mye:AB431_26300.
- DHA + NAD <-> Androstenedione + NADH + H+ in the cytosol. 3Beta-Hydroxyandrost-5-En-17-One:Nad+ 3-Oxidoreductase/Delta5-Delta-4 Isomerase (EC 1.1.1.145, 5.3.3.1), encoded by mmi:MMAR_4937 or mit:OCO_05450 or mmae:MMARE11_42020 or mye:AB431_26300.
- Testosterone + NADH + H+ <-> Androstenediol + NAD in the cytosol. Testosterone delta5-delat4-isomerase (EC 1.1.1.145, 5.3.3.1), encoded by mmi:MMAR_4937 or mit:OCO_05450 or mmae:MMARE11_42020 or mye:AB431_26300.
- 4-Androsten-16alpha-ol-3,17-dione + NADH + H+ <-> 16alpha-Hydroxydehydroepiandrosterone + NAD in the cytosol. 16alpha-Hydroxyandrost-4-ene-3,17-dione delta5-delat4-isomerase (EC 1.1.1.145, 5.3.3.1), encoded by mmi:MMAR_4937 or mit:OCO_05450 or mmae:MMARE11_42020 or mye:AB431_26300.
- Pregnenolone + NAD <-> Progesterone + NADH + H+ in the cytosol. Pregnenolone:NAD+ 3-oxidoreductase (EC 1.1.1.145, 5.3.3.1), encoded by mmi:MMAR_4937 or mit:OCO_05450 or mmae:MMARE11_42020 or mye:AB431_26300.
- 5alpha-Pregnane-3,20-dione + NADP <-> NADPH + H+ + Progesterone in the cytosol. 5alpha-pregnane-3,20-dione:NADP+ 5-oxidoreductase (EC 1.3.1.22, 1.3.1.30), encoded by mmae:MMARE11_24640 or lla:L176238.
- Cortisol + NADH + H+ <-> 11beta,17alpha,21-Trihydroxypregnenolone + NAD in the cytosol. Cortisol delta5-delat4-isomerase (EC 1.1.1.145, 5.3.3.1), encoded by mmi:MMAR_4937 or mit:OCO_05450 or mmae:MMARE11_42020 or mye:AB431_26300.
- 21-Hydroxypregnenolone + NAD <-> DOC + NADH + H+ in the cytosol. 21-Hydroxypregnenolone:NAD+ 3-oxidoreductase (EC 1.1.1.145, 5.3.3.1), encoded by mmi:MMAR_4937 or mit:OCO_05450 or mmae:MMARE11_42020 or mye:AB431_26300.
- NADPH + H+ + DOC <-> Allopregnane-21-ol-3,20-dione + NADP in the cytosol. 5alpha-Dihydrodeoxycorticosterone:NADP+ 5-oxidoreductase (EC 1.3.1.30), encoded by mmae:MMARE11_24640 or lla:L176238.
- 17alpha-Hydroxypregnenolone + NAD <-> 17alpha-Hydroxyprogesterone + NADH + H+ in the cytosol. 17alpha-Hydroxypregnenolone:NAD+ 3-oxidoreductase (EC 1.1.1.145, 5.3.3.1), encoded by mmi:MMAR_4937 or mit:OCO_05450 or mmae:MMARE11_42020 or mye:AB431_26300.
- Cortol + NAD <-> Urocortisol + NADH + H+ in the cytosol. Cortol:NAD+ oxidoreductase (EC 1.1.1.53), encoded by mfj:MFLOJ_03720 or mfj:MFLOJ_31740 or nsl:BOX37_14000 or odi:ODI_R3001 or cfus:CYFUS_004796 or req:REQ_30210 or mmi:MMAR_0387.
- Cortolone + NAD <-> Urocortisone + NADH + H+ in the cytosol. Cortolone:NAD+ oxidoreductase (EC 1.1.1.53), encoded by mfj:MFLOJ_03720 or mfj:MFLOJ_31740 or nsl:BOX37_14000 or odi:ODI_R3001 or cfus:CYFUS_004796 or req:REQ_30210 or mmi:MMAR_0387.
- 3alpha,20alpha,21-Trihydroxy-5beta-pregnane-11-one + NAD <-> 5beta-Pregnane-3alpha,21-diol-11,20-dione + NADH + H+ in the cytosol. 3Alpha,20Alpha,21-Trihydroxy-5Beta-Pregnane-11-One:Nad+ Oxidoreductase (EC 1.1.1.53), encoded by mfj:MFLOJ_03720 or mfj:MFLOJ_31740 or nsl:BOX37_14000 or odi:ODI_R3001 or cfus:CYFUS_004796 or req:REQ_30210 or mmi:MMAR_0387.
- Diol + NAD <-> 3alpha-Hydroxy-5beta-pregnane-20-one + NADH + H+ in the cytosol. Pregnanediol:NAD+ oxidoreductase (EC 1.1.1.53), encoded by mfj:MFLOJ_03720 or mfj:MFLOJ_31740 or nsl:BOX37_14000 or odi:ODI_R3001 or cfus:CYFUS_004796 or req:REQ_30210 or mmi:MMAR_0387.
- 2-OH-Estradiol + S-Adenosyl-L-methionine <-> 2-Methoxyestradiol-17beta + S-Adenosyl-homocysteine + H+ in the cytosol. rxn03260 (EC 2.1.1.6), encoded by mxe:MYXE_26640 or myo:OEM_28340.
- 2-Hydroxyestrone + S-Adenosyl-L-methionine <-> 2-Methoxyestrone + S-Adenosyl-homocysteine + H+ in the cytosol. S-Adenosyl-L-Methionine:2-Hydroxyestrone O-Methyltransferase (EC 2.1.1.6), encoded by mxe:MYXE_26640 or myo:OEM_28340.
- Estrone 3-sulfate + H2O -> Estrone + Sulfate + H+ in the cytosol. Estrone 3-sulfate sulfohydrolase (EC 3.1.6.1, 3.1.6.2), encoded by aau:AAur_1732 or vir:X953_15095.